Organism: Spirodela polyrhiza
Source: SpirodelaCyc enzyme list, placed on PMN pathways by enzyme name (computationally predicted pathway/genome database)

Reactions in order:
1. coenzyme A + propanoate + ATP => propanoyl-CoA + diphosphate + AMP (EC 6.2.1.17)
   enzyme: propanoate:CoA ligase (AMP-forming), encoded by SPIPO12G0012600
2. propanoyl-CoA + an oxidized electron-transfer flavoprotein + H+ => acryloyl-CoA + a reduced electron-transfer flavoprotein (EC 1.3.8.1)
   no enzyme is linked to this step in the database
3. acryloyl-CoA + H2O <=> 3-hydroxypropanoyl-CoA (EC 4.2.1.116)
   no enzyme is linked to this step in the database
4. 3-hydroxypropanoyl-CoA + H2O => H+ + 3-hydroxypropanoate + coenzyme A (EC 3.1.2.4)
   no enzyme is linked to this step in the database
5. 3-hydroxypropanoate + NAD+ => 3-oxopropanoate + NADH + H+ (EC 1.1.1.59)
   no enzyme is linked to this step in the database
6. 3-oxopropanoate + L-alanine => β-alanine + pyruvate (EC 2.6.1.18)
   no enzyme is linked to this step in the database

Genes (1): SPIPO12G0012600

This is the pathway β-alanine biosynthesis II

Identifier: PWY-3941
Synonyms: β-alanine biosynthesis from proprionate
Pathway class: β Alanine Biosynthesis
Evidence in the reference record: curator inference

Summary (from the reference record of this pathway):
General information: The existence of a biosynthetic pathway from propionate leading to the formation of β-alanine has been shown to exist in bacteria and plants [PMID 13905315]. In several plants, the synthesis of β-alanine from propionate has been shown by radiotracer ([14C]-propionate) experiments [PMID 13905315]. The exact intermediate steps of the biosynthesis are uncertain and almost no enzyme information is available for this pathway at the time of this review.
